A KEGG organism pathway
Organism: Microbispora hainanensis (Prokaryotes > Bacteria > Actinomycetota > Microbispora)
Genes are placed on KEGG's reference pathway by orthology. The organism may not use every step.

[Reaction sequence 1]
Step 1: Pimeloyl-[acyl-carrier protein] => 8-Amino-7-oxononanoate. Pimeloyl-[acyl-carrier protein] + L-Alanine <=> 8-Amino-7-oxononanoate + Acyl-carrier protein + CO2 (R10124, EC 2.3.1.47). Catalysed by 8-amino-7-oxononanoate synthase: OHB01_03715.
Step 2: New starting compound: Pimeloyl-CoA => 8-Amino-7-oxononanoate. Pimeloyl-CoA + L-Alanine <=> 8-Amino-7-oxononanoate + CoA + CO2 (R03210, EC 2.3.1.47). Catalysed by 8-amino-7-oxononanoate synthase: OHB01_03715.
Step 3: 8-Amino-7-oxononanoate => 7,8-Diaminononanoate. S-Adenosyl-L-methionine + 8-Amino-7-oxononanoate <=> S-Adenosyl-4-methylthio-2-oxobutanoate + 7,8-Diaminononanoate (R03231, EC 2.6.1.62). Catalysed by adenosylmethionine---8-amino-7-oxononanoate aminotransferase: OHB01_09840.
Step 4: 7,8-Diaminononanoate => Dethiobiotin. ATP + 7,8-Diaminononanoate + CO2 <=> ADP + Orthophosphate + Dethiobiotin (R03182, EC 6.3.3.3). Catalysed by dethiobiotin synthetase: bioD (OHB01_03725).
Step 5: Dethiobiotin => Biotin. Dethiobiotin + Sulfur donor + 2 S-Adenosyl-L-methionine + 2 e- + 2 H+ <=> Biotin + 2 L-Methionine + 2 5'-Deoxyadenosine (R01078, EC 2.8.1.6). Catalysed by biotin synthase: bioB (OHB01_03730).

[Further reactions]
  Malonyl-[acp] methyl ester => 3-Ketoglutaryl-[acp] methyl ester. Malonyl-[acp] methyl ester + Malonyl-[acyl-carrier protein] <=> 3-Ketoglutaryl-[acp] methyl ester + CO2 + Acyl-carrier protein (R10115, EC 2.3.1.179). Catalysed by 3-oxoacyl-[acyl-carrier-protein] synthase II: OHB01_25085, OHB01_27680, fabF (OHB01_38910).
  3-Ketoglutaryl-[acp] methyl ester => 3-Hydroxyglutaryl-[acp] methyl ester. 3-Ketoglutaryl-[acp] methyl ester + NADPH + H+ <=> 3-Hydroxyglutaryl-[acp] methyl ester + NADP+ (R10116, EC 1.1.1.100). Catalysed by 3-oxoacyl-[acyl-carrier protein] reductase: OHB01_09415, OHB01_11090, OHB01_19295, OHB01_20790, fabG (OHB01_25105), OHB01_26610, OHB01_29525, OHB01_31340, OHB01_34200, fabG (OHB01_35480).
  Glutaryl-[acp] methyl ester => 3-Ketopimeloyl-[acp] methyl ester. Glutaryl-[acp] methyl ester + Malonyl-[acyl-carrier protein] <=> 3-Ketopimeloyl-[acp] methyl ester + CO2 + Acyl-carrier protein (R10119, EC 2.3.1.179). Catalysed by 3-oxoacyl-[acyl-carrier-protein] synthase II: OHB01_25085, OHB01_27680, fabF.
  3-Ketopimeloyl-[acp] methyl ester => 3-Hydroxypimeloyl-[acp] methyl ester. 3-Ketopimeloyl-[acp] methyl ester + NADPH + H+ <=> 3-Hydroxypimeloyl-[acp] methyl ester + NADP+ (R10120, EC 1.1.1.100). Catalysed by 3-oxoacyl-[acyl-carrier protein] reductase: OHB01_09415, OHB01_11090, OHB01_19295, OHB01_20790, fabG, OHB01_26610, OHB01_29525, OHB01_31340, OHB01_34200.
  8-Amino-7-(carboxyamino)nonanoate => Dethiobiotin. 8-Amino-7-(carboxyamino)nonanoate + ATP <=> Dethiobiotin + ADP + Orthophosphate (R12934, EC 6.3.3.3). Catalysed by dethiobiotin synthetase: bioD.
  Biotin => Biotinyl-5'-AMP. ATP + Biotin <=> Diphosphate + Biotinyl-5'-AMP (R01074, EC 6.3.4.15). Catalysed by BirA family transcriptional regulator, biotin operon repressor / biotin---[acetyl-CoA-carboxylase] ligase: OHB01_17190.
  Biotinyl-5'-AMP => Holo-[carboxylase]. Biotinyl-5'-AMP + Apo-[carboxylase] <=> AMP + Holo-[carboxylase] (R05145, EC 6.3.4.15). Catalysed by BirA family transcriptional regulator, biotin operon repressor / biotin---[acetyl-CoA-carboxylase] ligase: OHB01_17190.

This pathway is Biotin metabolism - Microbispora hainanensis.
KEGG pathway mhai00780
Class: Metabolism > Metabolism of cofactors and vitamins

[Modules complete in this genome]
  Biotin biosynthesis, pimeloyl-ACP/CoA => biotin (M00123)
